DUMP biosynthesis in Mycolicibacterium hassiacum DSM 44199

Class: Pyrimidine metabolism. Proteins placed by automatic annotation (unreviewed entries).

Sub-pathway: dUMP from dCTP
Step 1 of 1: dCTP deaminase (dUMP-forming) (EC 3.5.4.30). Genes: dcd (C731_4311, K5BDU4)
  dCTP + 2 H2O = dUMP + NH4(+) + diphosphate [RHEA:19205]

Sub-pathway: dUMP from dCTP (dUTP route)
Step 2 of 2: dUTP diphosphatase (EC 3.6.1.23). Genes: dut (C731_1895, K5BBK2)
  dUTP + H2O = dUMP + diphosphate + H(+) [RHEA:10248]
